Cytoskeleton organisation > actin and tubulin folding > CCT chaperonin folding complex > subunit zeta (CCT6)
Musa acuminata, MapMan bin assignment (PLAZA 5.0)

Identifier: 20.3.1.6
Parent bin: Cytoskeleton organisation > actin and tubulin folding > CCT chaperonin folding complex

Genes assigned to this bin (2):
- Ma01_g08200
- Ma04_g17090
